Ascorbate and aldarate metabolism - Methylophaga frappieri
KEGG pathway mec00053
Organism: Methylophaga frappieri (Prokaryotes > Bacteria > other Gammaproteobacteria > Methylophaga)
Genes are placed on KEGG's reference pathway by orthology. The organism may not use every step.
Only part of this genome's gene assignments is listed here.
Class: Metabolism > Carbohydrate metabolism

Reactions:
  UDP-glucose => UDP-glucuronate. UDP-glucose + H2O + 2 NAD+ <=> UDP-glucuronate + 2 NADH + 2 H+ (R00286, EC 1.1.1.22). Catalysed by UDPglucose 6-dehydrogenase: Q7C_743.
